Fluorobenzoate degradation - Paramagnetospirillum magneticum
KEGG pathway mag00364
Organism: Paramagnetospirillum magneticum (Prokaryotes > Bacteria > Alphaproteobacteria > Paramagnetospirillum)
Genes are placed on KEGG's reference pathway by orthology. The organism may not use every step.
Class: Metabolism > Xenobiotics biodegradation and metabolism

Reactions:
  5-Fluoromuconolactone => 2-Maleylacetate. 5-Fluoromuconolactone + H2O <=> 2-Maleylacetate + Hydrofluoric acid (R08120, EC 3.1.1.45). Catalysed by carboxymethylenebutenolidase: amb4377.
  4-Fluoromuconolactone => 2-Maleylacetate. 4-Fluoromuconolactone + H2O <=> 2-Maleylacetate + Hydrofluoric acid (R08121, EC 3.1.1.45). Catalysed by carboxymethylenebutenolidase: amb4377.
